Organism: Acidovorax carolinensis. Proteins placed by automatic annotation (unreviewed entries).

Sub-pathway: propanoate from L-threonine
Step 1 of 4: threonine ammonia-lyase (EC 4.3.1.19); L-serine ammonia-lyase (EC 4.3.1.17). Genes: CBP34_00485 (A0A240U6D5), CBP36_00525 (A0A240UHV3)
  L-threonine = 2-oxobutanoate + NH4(+) [RHEA:22108]
  L-serine = pyruvate + NH4(+) [RHEA:19169]

Pathway: L-threonine degradation via propanoate pathway (amino-acid degradation) in Acidovorax carolinensis.
